Pyridoxal 5'-phosphate biosynthesis in Rhizoclosmatium globosum

Class: Cofactor biosynthesis. Proteins placed by automatic annotation (unreviewed entries).

Member: pyridoxal 5'-phosphate synthase (glutamine hydrolyzing) (EC 4.3.3.6). Genes: BCR33DRAFT_5569 (A0A1Y2D3E1)
  aldehydo-D-ribose 5-phosphate + D-glyceraldehyde 3-phosphate + L-glutamine = pyridoxal 5'-phosphate + L-glutamate + phosphate + 3 H2O + H(+) [RHEA:31507]
